Organism: Allomeiothermus silvanus DSM 9946. Proteins placed by automatic annotation (unreviewed entries).

Member: tRNA-guanosine(34) preQ1 transglycosylase (EC 2.4.2.29). Genes: tgt (Mesil_2997, D7BDL5)
  7-aminomethyl-7-carbaguanine + guanosine(34) in tRNA = 7-aminomethyl-7-carbaguanosine(34) in tRNA + guanine [RHEA:24104]
Member: S-adenosylmethionine:tRNA ribosyltransferase-isomerase (EC 2.4.99.17). Genes: queA (Mesil_1622, D7BFF5)
  7-aminomethyl-7-carbaguanosine(34) in tRNA + S-adenosyl-L-methionine = epoxyqueuosine(34) in tRNA + adenine + L-methionine + 2 H(+) [RHEA:32155]

Pathway: tRNA-queuosine biosynthesis (trna modification) in Allomeiothermus silvanus DSM 9946.
